Organism: Amaranthus hypochondriacus
Source: PlantRegMap
Method: promoter scan with the factor's binding motif, no further support

Genes with the motif in their promoter (355):
AHYPO_000048 AHYPO_000072 AHYPO_000155 AHYPO_000159 AHYPO_000236 AHYPO_000368 AHYPO_000508 AHYPO_000519 AHYPO_000572 AHYPO_000577 AHYPO_000607 AHYPO_000614 AHYPO_000688 AHYPO_000726 AHYPO_000729 AHYPO_000731 AHYPO_000823 AHYPO_000826 AHYPO_000853 AHYPO_000943 AHYPO_000972 AHYPO_001050 AHYPO_001129 AHYPO_001171 AHYPO_001372
AHYPO_001389 AHYPO_001459 AHYPO_001492 AHYPO_001506 AHYPO_001627 AHYPO_001839 AHYPO_001846 AHYPO_001851 AHYPO_001866 AHYPO_001930 AHYPO_001951 AHYPO_001965 AHYPO_002002 AHYPO_002003 AHYPO_002052 AHYPO_002147 AHYPO_002250 AHYPO_002278 AHYPO_002290 AHYPO_002369 AHYPO_002443 AHYPO_002568 AHYPO_002603 AHYPO_002670 AHYPO_002675
AHYPO_002830 AHYPO_002834 AHYPO_002856 AHYPO_002888 AHYPO_002909 AHYPO_002921 AHYPO_003029 AHYPO_003047 AHYPO_003126 AHYPO_003212 AHYPO_003214 AHYPO_003276 AHYPO_003341 AHYPO_003506 AHYPO_003524 AHYPO_003838 AHYPO_003981 AHYPO_004020 AHYPO_004025 AHYPO_004034 AHYPO_004081 AHYPO_004137 AHYPO_004208 AHYPO_004209 AHYPO_004228
AHYPO_004239 AHYPO_004262 AHYPO_004316 AHYPO_004342 AHYPO_004427 AHYPO_004451 AHYPO_004630 AHYPO_004715 AHYPO_004799 AHYPO_004801 AHYPO_004885 AHYPO_004900 AHYPO_004921 AHYPO_005016 AHYPO_005040 AHYPO_005047 AHYPO_005211 AHYPO_005215 AHYPO_005279 AHYPO_005294 AHYPO_005399 AHYPO_005429 AHYPO_005441 AHYPO_005613 AHYPO_005662
AHYPO_005761 AHYPO_005798 AHYPO_005917 AHYPO_006029 AHYPO_006040 AHYPO_006041 AHYPO_006138 AHYPO_006155 AHYPO_006207 AHYPO_006348 AHYPO_006500 AHYPO_006501 AHYPO_006514 AHYPO_006526 AHYPO_006614 AHYPO_006653 AHYPO_006689 AHYPO_006726 AHYPO_006909 AHYPO_007006 AHYPO_007180 AHYPO_007250 AHYPO_007296 AHYPO_007367 AHYPO_007439
AHYPO_007466 AHYPO_007495 AHYPO_007621 AHYPO_007776 AHYPO_008094 AHYPO_008125 AHYPO_008169 AHYPO_008178 AHYPO_008328 AHYPO_008460 AHYPO_008475 AHYPO_008506 AHYPO_008522 AHYPO_008525 AHYPO_008730 AHYPO_008766 AHYPO_008804 AHYPO_008821 AHYPO_008846 AHYPO_008966 AHYPO_008967 AHYPO_009104 AHYPO_009146 AHYPO_009155 AHYPO_009161
AHYPO_009164 AHYPO_009183 AHYPO_009203 AHYPO_009204 AHYPO_009259 AHYPO_009303 AHYPO_009309 AHYPO_009368 AHYPO_009414 AHYPO_009499 AHYPO_009618 AHYPO_009661 AHYPO_009672 AHYPO_009699 AHYPO_009700 AHYPO_009832 AHYPO_009878 AHYPO_010020 AHYPO_010111 AHYPO_010151 AHYPO_010175 AHYPO_010211 AHYPO_010379 AHYPO_010645 AHYPO_010729
AHYPO_010730 AHYPO_010889 AHYPO_010918 AHYPO_010987 AHYPO_010988 AHYPO_011017 AHYPO_011193 AHYPO_011220 AHYPO_011221 AHYPO_011255 AHYPO_011287 AHYPO_011311 AHYPO_011475 AHYPO_011511 AHYPO_011603 AHYPO_011624 AHYPO_011748 AHYPO_011911 AHYPO_011983 AHYPO_012010 AHYPO_012105 AHYPO_012222 AHYPO_012240 AHYPO_012338 AHYPO_012343
AHYPO_012358 AHYPO_012386 AHYPO_012437 AHYPO_012442 AHYPO_012485 AHYPO_012513 AHYPO_012514 AHYPO_012564 AHYPO_012592 AHYPO_012688 AHYPO_012848 AHYPO_012866 AHYPO_012934 AHYPO_013075 AHYPO_013085 AHYPO_013240 AHYPO_013274 AHYPO_013277 AHYPO_013329 AHYPO_013558 AHYPO_013717 AHYPO_013894 AHYPO_014003 AHYPO_014012 AHYPO_014083
AHYPO_014149 AHYPO_014303 AHYPO_014362 AHYPO_014445 AHYPO_014496 AHYPO_014504 AHYPO_014514 AHYPO_014550 AHYPO_014572 AHYPO_014588 AHYPO_014644 AHYPO_014670 AHYPO_014762 AHYPO_014897 AHYPO_014900 AHYPO_014933 AHYPO_014939 AHYPO_014944 AHYPO_014980 AHYPO_015039 AHYPO_015107 AHYPO_015122 AHYPO_015170 AHYPO_015180 AHYPO_015262
AHYPO_015278 AHYPO_015405 AHYPO_015435 AHYPO_015488 AHYPO_015524 AHYPO_015529 AHYPO_015536 AHYPO_015607 AHYPO_015759 AHYPO_015849 AHYPO_015972 AHYPO_016043 AHYPO_016044 AHYPO_016132 AHYPO_016157 AHYPO_016191 AHYPO_016314 AHYPO_016379 AHYPO_016640 AHYPO_016655 AHYPO_016670 AHYPO_016877 AHYPO_016938 AHYPO_017015 AHYPO_017044
AHYPO_017092 AHYPO_017220 AHYPO_017286 AHYPO_017341 AHYPO_017350 AHYPO_017457 AHYPO_017504 AHYPO_017528 AHYPO_017595 AHYPO_017752 AHYPO_017770 AHYPO_017926 AHYPO_018034 AHYPO_018060 AHYPO_018087 AHYPO_018107 AHYPO_018172 AHYPO_018181 AHYPO_018370 AHYPO_018462 AHYPO_018493 AHYPO_018609 AHYPO_018617 AHYPO_018689 AHYPO_018711
AHYPO_018723 AHYPO_018733 AHYPO_018761 AHYPO_018774 AHYPO_018971 AHYPO_019033 AHYPO_019040 AHYPO_019047 AHYPO_019175 AHYPO_019399 AHYPO_019450 AHYPO_019470 AHYPO_019593 AHYPO_019704 AHYPO_019767 AHYPO_019812 AHYPO_020009 AHYPO_020210 AHYPO_020236 AHYPO_020314 AHYPO_020453 AHYPO_020716 AHYPO_020728 AHYPO_020807 AHYPO_020853
AHYPO_020862 AHYPO_021009 AHYPO_021060 AHYPO_021281 AHYPO_021344 AHYPO_021377 AHYPO_021419 AHYPO_021444 AHYPO_021450 AHYPO_021453 AHYPO_021615 AHYPO_021808 AHYPO_021938 AHYPO_021941 AHYPO_021942 AHYPO_021950 AHYPO_022077 AHYPO_022107 AHYPO_022166 AHYPO_022450 AHYPO_022470 AHYPO_022511 AHYPO_022523 AHYPO_022525 AHYPO_022832
AHYPO_022841 AHYPO_022876 AHYPO_022921 AHYPO_022933 AHYPO_022996

Regulon: AHYPO_018518 targets
